Threonine biosynthesis from homoserine

Organism: Papaver somniferum
Source: Plant Reactome R-PSO-1119262; GO: L-threonine biosynthetic process (GO:0009088)

Inferred computationally, by protein orthology, from the curated rice pathway; names of forms and residue numbers follow that pathway's proteins.

Parent pathway: Amino acid biosynthesis

Steps:

Reaction 1: threonine synthase
O-phospho-L-homoserine + H2O -> Pi + L-Thr
Compartment: cytosol
Catalysed by: Homologues of threonine synthase (LOC_OS01G49890.1), threonine synthase activity (EC 4.2.3.1)
Where:
  L-Thr = L-threonine zwitterion
  Homologues of threonine synthase (LOC_OS01G49890.1) = any of LOC113303185, LOC113274784, LOC113350417

Participating genes (3): LOC113274784, LOC113303185, LOC113350417